L-threonine biosynthesis in Syntrophotalea carbinolica DSM 2380

Class: Amino-acid biosynthesis. Proteins placed by automatic annotation (unreviewed entries).

Sub-pathway: L-threonine from L-aspartate
Step 1 of 5: aspartate kinase (EC 2.7.2.4). Genes: Pcar_1006 (Q3A5V0)
  L-aspartate + ATP = 4-phospho-L-aspartate + ADP [RHEA:23776]
Step 2 of 5: aspartate-semialdehyde dehydrogenase (EC 1.2.1.11). Genes: asd (Pcar_1903, Q3A3B3)
  L-aspartate 4-semialdehyde + phosphate + NADP(+) = 4-phospho-L-aspartate + NADPH + H(+) [RHEA:24284]
Step 3 of 5: homoserine dehydrogenase (EC 1.1.1.3). Genes: hom (Pcar_1451, Q3A4L0)
  L-homoserine + NADP(+) = L-aspartate 4-semialdehyde + NADPH + H(+) [RHEA:15761]
